Butanoate metabolism in Aneurinibacillus soli

Class: Lipid metabolism. Proteins placed by automatic annotation (unreviewed entries).

Other members. Genes: mmgB_2 (CB4_00554, A0A0U4WC75)
